Biotin biosynthesis in Pedobacter nutrimenti

Class: Cofactor biosynthesis. Proteins placed by automatic annotation (unreviewed entries).

Sub-pathway: 7,8-diaminononanoate from 8-amino-7-oxononanoate (SAM route)
Step 1 of 1: adenosylmethionine--8-amino-7-oxononanoate transaminase (EC 2.6.1.62). Genes: bioA (B0O44_105218, A0A318UEA4)
  (8S)-8-amino-7-oxononanoate + S-adenosyl-L-methionine = S-adenosyl-4-methylsulfanyl-2-oxobutanoate + (7R,8S)-7,8-diammoniononanoate [RHEA:16861]

Sub-pathway: biotin from 7,8-diaminononanoate
Step 1 of 2: dethiobiotin synthase (EC 6.3.3.3). Genes: bioD (B0O44_105220, A0A318UQ55)
  (7R,8S)-7,8-diammoniononanoate + CO2 + ATP = (4R,5S)-dethiobiotin + ADP + phosphate + 3 H(+) [RHEA:15805]
  (7R,8S)-8-amino-7-(carboxyamino)nonanoate + ATP = (4R,5S)-dethiobiotin + ADP + phosphate + H(+) [RHEA:63684]
Step 2 of 2: biotin synthase (EC 2.8.1.6). Genes: bioB (B0O44_105219, A0A318UFF6)
  (4R,5S)-dethiobiotin + (sulfur carrier)-SH + 2 reduced [2Fe-2S]-[ferredoxin] + 2 S-adenosyl-L-methionine = (sulfur carrier)-H + biotin + 2 5'-deoxyadenosine + 2 L-methionine + 2 oxidized [2Fe-2S]-[ferredoxin] [RHEA:22060]
